DNA damage response > base excision repair (BER) > bifunctional DNA glycosylase/lyase (ROS1)
Cenchrus purpureus, MapMan bin assignment (PLAZA 5.0)

Identifier: 14.5.4
Parent bin: DNA damage response > base excision repair (BER)

Genes assigned to this bin (6):
- GWHGAORA003151
- GWHGAORA027682
- GWHGAORA032781
- GWHGAORA038100
- GWHGAORA042215
- GWHGAORA056101
